L-lysine biosynthesis via DAP pathway in Saccharopolyspora hirsuta

Class: Amino-acid biosynthesis. Proteins placed by automatic annotation (unreviewed entries).

Sub-pathway: (S)-tetrahydrodipicolinate from L-aspartate
Step 1 of 4: aspartate kinase (EC 2.7.2.4). Genes: F1721_06350 (A0A5M7C3E8)
  L-aspartate + ATP = 4-phospho-L-aspartate + ADP [RHEA:23776]
Step 2 of 4: aspartate-semialdehyde dehydrogenase (EC 1.2.1.11). Genes: asd (F1721_06345, A0A5M7C1N5)
  L-aspartate 4-semialdehyde + phosphate + NADP(+) = 4-phospho-L-aspartate + NADPH + H(+) [RHEA:24284]
Step 3 of 4: 4-hydroxy-tetrahydrodipicolinate synthase (EC 4.3.3.7). Genes: dapA (F1721_20215, A0A5M7BLU0), dapA (F1721_24740, A0A5M7BQS1), dapA (F1721_10405, A0A5M7BZH9), dapA (F1721_10420, A0A5M7BZQ9), dapA (F1721_10035, A0A5M7C9V2)
  L-aspartate 4-semialdehyde + pyruvate = (2S,4S)-4-hydroxy-2,3,4,5-tetrahydrodipicolinate + H2O + H(+) [RHEA:34171]
Step 4 of 4: 4-hydroxy-tetrahydrodipicolinate reductase (EC 1.17.1.8). Genes: dapB (F1721_20135, A0A5M7BV32)
  (S)-2,3,4,5-tetrahydrodipicolinate + NADP(+) + H2O = (2S,4S)-4-hydroxy-2,3,4,5-tetrahydrodipicolinate + NADPH + H(+) [RHEA:35331]
  (S)-2,3,4,5-tetrahydrodipicolinate + NAD(+) + H2O = (2S,4S)-4-hydroxy-2,3,4,5-tetrahydrodipicolinate + NADH + H(+) [RHEA:35323]

Sub-pathway: LL-2,6-diaminopimelate from (S)-tetrahydrodipicolinate (succinylase route)
Step 1 of 3: 2,3,4,5-tetrahydropyridine-2,6-dicarboxylate N-succinyltransferase (EC 2.3.1.117). Genes: dapD (F1721_04650, A0A5M7C539)
  (S)-2,3,4,5-tetrahydrodipicolinate + succinyl-CoA + H2O = (S)-2-succinylamino-6-oxoheptanedioate + CoA [RHEA:17325]

Sub-pathway: DL-2,6-diaminopimelate from LL-2,6-diaminopimelate
Step 1 of 1: diaminopimelate epimerase (EC 5.1.1.7). Genes: dapF (F1721_30465, A0A5M7BB15)
  (2S,6S)-2,6-diaminopimelate = meso-2,6-diaminopimelate [RHEA:15393]

Sub-pathway: L-lysine from DL-2,6-diaminopimelate
Step 1 of 1: diaminopimelate decarboxylase (EC 4.1.1.20). Genes: lysA (F1721_17490, A0A5M7BX38), lysA (F1721_18985, A0A5M7C024)
  meso-2,6-diaminopimelate + H(+) = L-lysine + CO2 [RHEA:15101]
